AGORA2 Escherichia coli ERR2221398: Arginine and proline metabolism
Organism: Escherichia coli ERR2221398
36 reactions and 30 genes.

reaction | equation | compartment | EC | gene rule | PMID
5DOAN: 5-deoxyadenosine nuclosidase | 5-Deoxyadenosine + Water -> 5-deoxyribose + Adenine | cytosol | - | - | -
ACGK: acetylglutamate kinase | N-acetyl-L-glutamate(2-) + ATP -> N-acetyl-L-gamma-glutamyl phosphate(3-) + ADP | cytosol | 2.7.2.8 | ERR2221398.contigs.RAST.CDS.3263 | -
ACONMT: Trans-aconitate methyltransferase | trans-Aconitate + S-Adenosyl-L-methionine -> E-3-carboxy-2-pentenedioate 6-methyl ester + S-Adenosyl-L-homocysteine | cytosol | 2.1.1.144 | ERR2221398.contigs.RAST.CDS.2774 | -
ACOTA: acetylornithine transaminase | N(2)-acetyl-L-ornithine + 2-Oxoglutarate <-> 2-acetamido-5-oxopentanoate + L-glutamate | cytosol | 2.6.1.11 | ERR2221398.contigs.RAST.CDS.1524 | -
GLU5K: glutamate 5-kinase | ATP + L-glutamate -> ADP + L-Glutamate 5-phosphate | cytosol | 2.7.2.11 | ERR2221398.contigs.RAST.CDS.1748 | -
G5SDr: Glutamate-5-semialdehyde dehydrogenase, reversible | L-Glutamate 5-phosphate + proton + Nicotinamide adenine dinucleotide phosphate - reduced <-> L-Glutamate 5-semialdehyde + Nicotinamide adenine dinucleotide phosphate + hydrogenphosphate | cytosol | 1.2.1.41 | ERR2221398.contigs.RAST.CDS.1749 | -
ADMDC: Adenosylmethionine Decarboxylase | S-Adenosyl-L-methionine + proton -> S-Adenosylmethioninamine + Carbon dioxide | cytosol | 4.1.1.50 | ERR2221398.contigs.RAST.CDS.4768 | -
ALPHNH: allophanate hydrolase | Allophanate + Water + 3 proton -> 2 Carbon dioxide + 2 Ammonium | cytosol | 3.5.1.54 | ERR2221398.contigs.RAST.CDS.2148 and ERR2221398.contigs.RAST.CDS.2147 | -
AMID: amidase | 4-Guanidinobutanamide + Water -> 4-Guanidinobutanoate + Ammonium | cytosol | 3.5.1.4 | ERR2221398.contigs.RAST.CDS.1726 | -
AMID2: amidase | Water + 2-Phenylacetamide -> Ammonium + phenylacetate | cytosol | 3.5.1.4 | ERR2221398.contigs.RAST.CDS.1726 | -
AMID4: amidase | Acetamide + Water -> Acetate + Ammonium | cytosol | 3.5.1.4 | ERR2221398.contigs.RAST.CDS.1726 | -
AMID5: amidase | Acrylamide + Water -> acrylate + Ammonium | cytosol | 3.5.1.4 | ERR2221398.contigs.RAST.CDS.1726 | -
ARGDC: arginine decarboxylase | L-arginine + proton -> agmatinium(2+) + Carbon dioxide | cytosol | 4.1.1.19 | ERR2221398.contigs.RAST.CDS.2025 or ERR2221398.contigs.RAST.CDS.3126 | -
AGMT: agmatinase | agmatinium(2+) + Water -> Putrescine + Urea | cytosol | 3.5.3.11 | ERR2221398.contigs.RAST.CDS.3128 | -
PTRCTA: Putrescine Transaminase | 2-Oxoglutarate + Putrescine -> 4-Aminobutanal + L-glutamate | cytosol | 2.6.1.29 | ERR2221398.contigs.RAST.CDS.3778 | -
AST: Arginine succinyltransferase | L-arginine + Succinyl-CoA -> Coenzyme A + proton + N2-Succinyl-L-arginine | cytosol | 2.3.1.109 | ERR2221398.contigs.RAST.CDS.3350 | -
SADH: Succinylarginine dihydrolase | 2 Water + 2 proton + N2-Succinyl-L-arginine -> Carbon dioxide + 2 Ammonium + N2-Succinyl-L-ornithine | cytosol | 2.6.1.69 | ERR2221398.contigs.RAST.CDS.3348 | -
SOTA: Succinylornithine transaminase | 2-Oxoglutarate + N2-Succinyl-L-ornithine -> L-glutamate + N2-Succinyl-L-glutamate 5-semialdehyde | cytosol | 2.6.1.81 | ERR2221398.contigs.RAST.CDS.3351 | -
SGSAD: Succinylglutamic semialdehyde dehydrogenase | Water + Nicotinamide adenine dinucleotide + N2-Succinyl-L-glutamate 5-semialdehyde -> 2 proton + Nicotinamide adenine dinucleotide - reduced + N2-Succinyl-L-glutamate | cytosol | 1.2.1.71 | ERR2221398.contigs.RAST.CDS.3349 | -
SGDS: Succinylglutamate desuccinylase | Water + N2-Succinyl-L-glutamate -> L-glutamate + Succinate | cytosol | 3.5.1.96 | ERR2221398.contigs.RAST.CDS.3347 | -
CBMK: Carbamate kinase | ATP + Carbon dioxide + Ammonium -> ADP + Carbamoyl phosphate + 2 proton | cytosol | - | ERR2221398.contigs.RAST.CDS.3042 or ERR2221398.contigs.RAST.CDS.1825 | -
EHGLAT: L-Erythro-4-Hydroxyglutamate:2-Oxoglutarate Aminotransferase | 2-Oxoglutarate + erythro-4-hydroxy-L-glutamate(1-) -> 4-hydroxy-2-oxoglutarate(2-) + L-glutamate | cytosol | 2.6.1.1 | ERR2221398.contigs.RAST.CDS.2550 | -
DDPGA: 2-dehydro-3-deoxy-phosphogluconate aldolase | 4-hydroxy-2-oxoglutarate(2-) <-> glyoxylate + Pyruvate | cytosol | 4.1.2.14 | ERR2221398.contigs.RAST.CDS.3460 and ERR2221398.contigs.RAST.CDS.3460 | -
GGGABADr: gamma-glutamyl-gamma aminobutyric acid dehydrogenase | gamma-glutamyl-gamma-butyraldehyde + Water + Nicotinamide adenine dinucleotide phosphate <-> gamma-glutamyl-gamma aminobutyric acid + 2 proton + Nicotinamide adenine dinucleotide phosphate - reduced | cytosol | 1.2.1.- | ERR2221398.contigs.RAST.CDS.1299 | -
GGGABARr: Gamma-glutamyl-gamma aminobutyric acid dehydrogenase, NAD | gamma-glutamyl-gamma-butyraldehyde + Water + Nicotinamide adenine dinucleotide <-> gamma-glutamyl-gamma aminobutyric acid + 2 proton + Nicotinamide adenine dinucleotide - reduced | cytosol | 1.2.1.- | ERR2221398.contigs.RAST.CDS.1299 | -
MTAN: methylthioadenosine nucleosidase | 5-Methylthioadenosine + Water -> 5-Methylthio-D-ribose + Adenine | cytosol | 3.2.2.16 | ERR2221398.contigs.RAST.CDS.4808 and ERR2221398.contigs.RAST.CDS.4808 | -
MTRK: 5-methylthioribose kinase | 5-Methylthio-D-ribose + ATP -> 5-Methylthio-5-deoxy-D-ribose 1-phosphate + ADP + proton | cytosol | 2.7.1.100 | ERR2221398.contigs.RAST.CDS.4504 | -
MTRI: 5-Methylthioribose-1-Phosphate Isomerase | 5-Methylthio-5-deoxy-D-ribose 1-phosphate <-> 5-Methylthio-5-deoxy-D-ribulose 1-phosphate | cytosol | 5.3.1.23 | ERR2221398.contigs.RAST.CDS.4505 | -
P5CRyr: L-ProlineNADP+ 5-oxidoreductase | Nicotinamide adenine dinucleotide phosphate + L-proline <-> 1-Pyrroline-5-carboxylate + 2 proton + Nicotinamide adenine dinucleotide phosphate - reduced | cytosol | 1.5.1.2 | ERR2221398.contigs.RAST.CDS.1889 | -
PRO1x: L-ProlineNAD+ 5-Oxidoreductase | Nicotinamide adenine dinucleotide + L-proline -> 1-Pyrroline-5-carboxylate + 2 proton + Nicotinamide adenine dinucleotide - reduced | cytosol | 1.5.1.2, 1.5.99.8 | ERR2221398.contigs.RAST.CDS.1889 | -
PROD2: Proline Dehydrogenase | Flavin adenine dinucleotide oxidized + L-proline -> 1-Pyrroline-5-carboxylate + Flavin adenine dinucleotide reduced + proton | cytosol | 1.5.-.-, 1.5.99.8 | ERR2221398.contigs.RAST.CDS.2467 | -
PROD3: Proline dehydrogenase (trans-4-Hydroxy-L-proline) | trans-4-hydroxy-L-proline + Flavin adenine dinucleotide oxidized <-> L-1-Pyrroline-3-hydroxy-5-carboxylate + Flavin adenine dinucleotide reduced + proton | cytosol | 1.5.99.8 | ERR2221398.contigs.RAST.CDS.2467 | -
GSPMDA: Glutathionylspermidine amidase | Glutathionylspermidine + Water -> Reduced glutathione + Spermidine | cytosol | 3.5.1.78 | ERR2221398.contigs.RAST.CDS.3694 | -
GSPMDS: Glutathionylspermidine synthetase | ATP + Reduced glutathione + Spermidine -> ADP + Glutathionylspermidine + proton + hydrogenphosphate | cytosol | 6.3.1.8 | ERR2221398.contigs.RAST.CDS.3694 | -
SPMDAT1: Spermidine acetyltransferase | Acetyl-CoA + Spermidine -> N(1)-acetylspermidinium(2+) + Coenzyme A + proton | cytosol | 2.3.1.57 | ERR2221398.contigs.RAST.CDS.2738 | -
SPMDAT2: Spermidine acetyltransferase (N8) | Acetyl-CoA + Spermidine -> Coenzyme A + proton + N(8)-acetylspermidinium(2+) | cytosol | 2.3.1.57, 2.6.1.29 | ERR2221398.contigs.RAST.CDS.2738 | -